EMBL GEMs Marinobacter daqiaonensis CGMCC 1 9167: NAD Metabolism
Organism: Marinobacter daqiaonensis CGMCC 1 9167
5 reactions and 2 genes.
The model file names no subsystems; reactions are grouped by the subsystem or pathway that their identifiers have in BiGG, VMH, KEGG or MetaCyc, so a group may be only a fragment of its pathway.

reaction | equation | compartment | EC | gene rule | PMID
Nicotinate-mononucleotide adenylyltransferase | ATP + Deamino-NAD+ + L-Glutamine + H2O => AMP + L-Glutamate + H+ + NAD+ + Diphosphate | cytosol | 6.3.5.1 | WP_092008847.1 | -
Nicotinamide ribonucleotide phosphohydrolase | H2O + NMN => Phosphate + N Ribosylnicotinamide C11H15N2O5 | cytosol | 3.1.3.5 | WP_092013161.1 | -
Purine nucleoside phosphorylase | Phosphate + N Ribosylnicotinamide C11H15N2O5 <=> H+ + Nicotinamide + Alpha-D-Ribose 1-phosphate | cytosol | 2.4.2.1 | - | -
Nicotinate D-ribonucleotide synthase (ATP) | ATP + Nicotinate D-ribonucleoside => ADP + H+ + Nicotinate D-ribonucleotide | cytosol | 2.7.1.173 | WP_092013161.1 | -
5'-nucleotidase | H2O + Nicotinate D-ribonucleotide => Phosphate + Nicotinate D-ribonucleoside | cytosol | 3.1.3.5 | - | -

Genes: WP_092008847.1, WP_092013161.1